# Phytohormone action > signalling peptides > NCRP (non-cysteine-rich-peptide) category > PIP/PIPL-peptide activity > PIP/PIPL-precursor polypeptide

Organism: Helianthus annuus
Source: MapMan bin assignment (PLAZA 5.0)

Genes assigned to this bin (3):
- HanXRQChr09g0267291
- HanXRQChr16g0529921
- HanXRQChr11g0345671

Identifier: 11.10.1.1.1
Parent bin: Phytohormone action > signalling peptides > NCRP (non-cysteine-rich-peptide) category > PIP/PIPL-peptide activity
